# Campylobacter hepaticus USA52

Carbohydrate-active enzymes of this genome, by CAZy family (locus or protein name [GenBank protein]).
Taxonomy ID: 1813019
Lineage: cellular organisms; Bacteria; Pseudomonadati; Campylobacterota; Epsilonproteobacteria; Campylobacterales; Campylobacteraceae; Campylobacter
Glycoside Hydrolases (GH) in 3 proteins; GlycosylTransferases (GT) in 26 proteins; Carbohydrate Esterases (CE) in 1 proteins; Carbohydrate-Binding Modules (CBM) in 1 proteins

GH23
  IRA69_03600 [QOW64391.1]
GH23+CBM50
  IRA69_02805 [QOW64266.1]
GH73
  IRA69_06730 [QOW63683.1]
GT2
  IRA69_04950 [QOW63394.1]
  IRA69_05000 [QOW63400.1]
  IRA69_04900 [QOW63386.1]
  IRA69_06325 [QOW64463.1]
  IRA69_04985 [QOW63397.1]
  IRA69_04935 [QOW63393.1]
  IRA69_06335 [QOW63617.1]
GT2+GT2
  IRA69_04955 [QOW63395.1]
GT4
  IRA69_04990 [QOW63398.1]
  IRA69_04885 [QOW63383.1]
  IRA69_04895 [QOW63385.1]
  IRA69_04905 [QOW63387.1]
GT8
  IRA69_04965 [QOW63396.1]
GT9
  IRA69_05005 (WaaF) [QOW63401.1]
  IRA69_04925 (WaaC) [QOW63391.1]
GT19
  IRA69_01175 [QOW64009.1]
GT28
  IRA69_04475 (MurG) [QOW63315.1]
GT30
  IRA69_03040 (WaaA) [QOW64305.1]
GT32
  IRA69_04995 [QOW63399.1]
GT42
  IRA69_05010 [QOW63402.1]
GT51
  IRA69_02170 [QOW64164.1]
GT66
  IRA69_04890 [QOW63384.1]
GT107+GT107
  IRA69_06125 [QOW63583.1]
GT119
  IRA69_05620 [QOW63504.1]
  IRA69_04470 (FtsW) [QOW63314.1]
GTnc
  IRA69_06320 [QOW63615.1]
CE11
  IRA69_00575 [QOW63908.1]